DTDP-L-rhamnose biosynthesis in Arundinibacter roseus

Class: Carbohydrate biosynthesis. Proteins placed by automatic annotation (unreviewed entries).

Member: dTDP-4-dehydrorhamnose 3,5-epimerase (EC 5.1.3.13). Genes: rfbC (EZE20_04265, A0A4R4KIS8)
  dTDP-4-dehydro-6-deoxy-alpha-D-glucose = dTDP-4-dehydro-beta-L-rhamnose [RHEA:16969]
Member: dTDP-4-dehydrorhamnose reductase (EC 1.1.1.133). Genes: EZE20_14235 (A0A4R4K8V3)
  dTDP-beta-L-rhamnose + NADP(+) = dTDP-4-dehydro-beta-L-rhamnose + NADPH + H(+) [RHEA:21796]
